# Terpenoid backbone biosynthesis - Desulfuromonas sp. DDH964
KEGG pathway deu00900
Organism: Desulfuromonas sp. DDH964 (Prokaryotes > Bacteria > Thermodesulfobacteriota > Desulfuromonas)
Projected from a reference pathway through KEGG orthologs, so not all of it need apply to this organism.
Class: Metabolism > Metabolism of terpenoids and polyketides

[C5 isoprenoid biosynthesis, non-mevalonate pathway (module M00096, partly present)]
Step 1: D-Glyceraldehyde 3-phosphate + Pyruvate <=> 1-Deoxy-D-xylulose 5-phosphate. Pyruvate + D-Glyceraldehyde 3-phosphate <=> 1-Deoxy-D-xylulose 5-phosphate + CO2 (R05636, EC 2.2.1.7). Catalysed by 1-deoxy-D-xylulose-5-phosphate synthase: DBW_2425.
Step 2: 1-Deoxy-D-xylulose 5-phosphate => 2-C-Methyl-D-erythritol 4-phosphate. 2-C-Methyl-D-erythritol 4-phosphate + NADP+ <=> 1-Deoxy-D-xylulose 5-phosphate + NADPH + H+ (R05688, EC 1.1.1.267). Catalysed by 1-deoxy-D-xylulose-5-phosphate reductoisomerase: DBW_2202.
Step 3: 2-C-Methyl-D-erythritol 4-phosphate => 4-(Cytidine 5'-diphospho)-2-C-methyl-D-erythritol. 2-C-Methyl-D-erythritol 4-phosphate + CTP <=> 4-(Cytidine 5'-diphospho)-2-C-methyl-D-erythritol + Diphosphate (R05633, EC 2.7.7.60). Catalysed by 2-C-methyl-D-erythritol 4-phosphate cytidylyltransferase: DBW_0389.
Step 4: 4-(Cytidine 5'-diphospho)-2-C-methyl-D-erythritol => 2-Phospho-4-(cytidine 5'-diphospho)-2-C-methyl-D-erythritol. 4-(Cytidine 5'-diphospho)-2-C-methyl-D-erythritol + ATP <=> 2-Phospho-4-(cytidine 5'-diphospho)-2-C-methyl-D-erythritol + ADP (R05634, EC 2.7.1.148). Catalysed by 4-diphosphocytidyl-2-C-methyl-D-erythritol kinase: DBW_1284.
Step 5: 2-Phospho-4-(cytidine 5'-diphospho)-2-C-methyl-D-erythritol => 2-C-Methyl-D-erythritol 2,4-cyclodiphosphate. 2-Phospho-4-(cytidine 5'-diphospho)-2-C-methyl-D-erythritol <=> 2-C-Methyl-D-erythritol 2,4-cyclodiphosphate + CMP (R05637, EC 4.6.1.12). Catalysed by 2-C-methyl-D-erythritol 2,4-cyclodiphosphate synthase: DBW_0390.
Step 6: 2-C-Methyl-D-erythritol 2,4-cyclodiphosphate => 1-Hydroxy-2-methyl-2-butenyl 4-diphosphate. 2-C-Methyl-D-erythritol 2,4-cyclodiphosphate + 2 Reduced ferredoxin <=> 1-Hydroxy-2-methyl-2-butenyl 4-diphosphate + H2O + 2 Oxidized ferredoxin (R08689, EC 1.17.7.1). Catalysed by (E)-4-hydroxy-3-methylbut-2-enyl-diphosphate synthase: DBW_2956. Alternatively: 1-Hydroxy-2-methyl-2-butenyl 4-diphosphate + H2O + Oxidized flavodoxin <=> 2-C-Methyl-D-erythritol 2,4-cyclodiphosphate + Reduced flavodoxin (R10859, EC 1.17.7.3). Catalysed by (E)-4-hydroxy-3-methylbut-2-enyl-diphosphate synthase: DBW_2956.
Step 7: 1-Hydroxy-2-methyl-2-butenyl 4-diphosphate => Isopentenyl diphosphate. 1-Hydroxy-2-methyl-2-butenyl 4-diphosphate + 2 Reduced ferredoxin + 2 H+ <=> Isopentenyl diphosphate + 2 Oxidized ferredoxin + H2O (R05884, EC 1.17.7.4). Catalysed by 4-hydroxy-3-methylbut-2-en-1-yl diphosphate reductase: DBW_2162.
Step 8: Isopentenyl diphosphate <=> Dimethylallyl diphosphate. Reaction R01123. No gene is listed for this step.

[C10-C20 isoprenoid biosynthesis, bacteria (module M00364, partly present)]
Step 1: Dimethylallyl diphosphate + Isopentenyl diphosphate => Geranyl diphosphate. Dimethylallyl diphosphate + Isopentenyl diphosphate <=> Diphosphate + Geranyl diphosphate (R01658, EC 2.5.1.1). Catalysed by geranylgeranyl diphosphate synthase, type II: DBW_2426.
Step 2: Geranyl diphosphate + Isopentenyl diphosphate => trans,trans-Farnesyl diphosphate. Geranyl diphosphate + Isopentenyl diphosphate <=> Diphosphate + trans,trans-Farnesyl diphosphate (R02003, EC 2.5.1.10). Catalysed by geranylgeranyl diphosphate synthase, type II: DBW_2426.
Step 3: trans,trans-Farnesyl diphosphate + Isopentenyl diphosphate => Geranylgeranyl diphosphate. trans,trans-Farnesyl diphosphate + Isopentenyl diphosphate <=> Diphosphate + Geranylgeranyl diphosphate (R02061, EC 2.5.1.29). Catalysed by geranylgeranyl diphosphate synthase, type II: DBW_2426.

[Further reactions]
Acetyl-CoA <=> Acetoacetyl-CoA. 2 Acetyl-CoA <=> CoA + Acetoacetyl-CoA (R00238, EC 2.3.1.9). Catalysed by acetyl-CoA C-acetyltransferase: thlA (DBW_0044), DBW_2392.
trans-Anhydromevalonate 5-phosphate => Isopentenyl phosphate. trans-Anhydromevalonate 5-phosphate <=> Isopentenyl phosphate + CO2 (R12895, EC 4.1.1.126). Catalysed by flavin prenyltransferase: DBW_0509.
1-Hydroxy-2-methyl-2-butenyl 4-diphosphate => Dimethylallyl diphosphate. Dimethylallyl diphosphate + 2 Oxidized ferredoxin + H2O <=> 1-Hydroxy-2-methyl-2-butenyl 4-diphosphate + 2 Reduced ferredoxin + 2 H+ (R08210, EC 1.17.7.4). Catalysed by 4-hydroxy-3-methylbut-2-en-1-yl diphosphate reductase: DBW_2162.
trans,trans-Farnesyl diphosphate => di-trans,poly-cis-Undecaprenyl diphosphate. trans,trans-Farnesyl diphosphate + 8 Isopentenyl diphosphate <=> di-trans,poly-cis-Undecaprenyl diphosphate + 8 Diphosphate (R06447, EC 2.5.1.31). Catalysed by undecaprenyl diphosphate synthase: DBW_2204.
trans,trans-Farnesyl diphosphate => all-trans-Octaprenyl diphosphate. trans,trans-Farnesyl diphosphate + 5 Isopentenyl diphosphate <=> all-trans-Octaprenyl diphosphate + 5 Diphosphate (R09248, EC 2.5.1.90). Catalysed by octaprenyl-diphosphate synthase: DBW_2369.
